Organism: Leptonychotes weddellii. Proteins placed by automatic annotation (unreviewed entries).

Sub-pathway: creatine from L-arginine and glycine
Step 1 of 2: glycine amidinotransferase (EC 2.1.4.1). Genes: GATM (A0A2U3X7N9)
  L-arginine + glycine = guanidinoacetate + L-ornithine [RHEA:13201]
  4-aminobutanoate + L-arginine = 4-guanidinobutanoate + L-ornithine [RHEA:75939]
  beta-alanine + L-arginine = 3-guanidinopropanoate + L-ornithine [RHEA:75943]
  taurine + L-arginine = taurocyamine + L-ornithine [RHEA:75947]
Step 2 of 2: guanidinoacetate N-methyltransferase (EC 2.1.1.2). Genes: GAMT (A0A2U3YQK9)
  guanidinoacetate + S-adenosyl-L-methionine = creatine + S-adenosyl-L-homocysteine + H(+) [RHEA:10656]

Pathway: creatine biosynthesis (amine and polyamine biosynthesis) in Leptonychotes weddellii.
